Organism: Paraburkholderia polaris. Proteins placed by automatic annotation (unreviewed entries).

Sub-pathway: prephenate from chorismate
Step 1 of 1: chorismate mutase (EC 5.4.99.5). Genes: HHL24_20875 (A0A848IGC2)
  chorismate = prephenate [RHEA:13897]
Step 1 of 1: chorismate mutase (EC 5.4.99.5); prephenate dehydratase (EC 4.2.1.51). Genes: pheA (HHL24_21250, A0A848IDX2)
  chorismate = prephenate [RHEA:13897]
  prephenate + H(+) = 3-phenylpyruvate + CO2 + H2O [RHEA:21648]

Pathway: prephenate biosynthesis (metabolic intermediate biosynthesis) in Paraburkholderia polaris.
